One subsystem of AGORA2 Slackia faecicanis DSM 17537, a genome-scale metabolic model of Slackia faecicanis DSM 17537, version 2.01: 19 reactions and 9 genes.

1. (R)-2,3-Dihydroxy-3-methylpentanoate:NADP+ oxidoreductase, EC 1.1.1.86
   (R)-2,3-Dihydroxy-3-methylpentanoate + NADP+ <=> (R)-3-Hydroxy-3-methyl-2-oxopentanoate + H+ + NADPH  (cytosol)
   Genes: Slackia_faecicanis_DSM_17537__.RAST.CDS.1481

2. (S)-2-Aceto-2-hydroxybutanoate isomerase, EC 1.1.1.86, 5.4.99.3
   (S)-2-Aceto-2-hydroxybutanoate <=> (R)-3-Hydroxy-3-methyl-2-oxopentanoate  (cytosol)
   Genes: Slackia_faecicanis_DSM_17537__.RAST.CDS.1481

3. dihydroxy-acid dehydratase (2,3-dihydroxy-3-methylbutanoate), EC 4.2.1.9
   (R)-2,3-Dihydroxy-3-methylbutanoate => 3-methyl-2-oxobutanoate + H2O  (cytosol)
   Genes: Slackia_faecicanis_DSM_17537__.RAST.CDS.1478

4. 3-methyl-2-oxobutanoate synthase, EC 2.3.3.13, 4.1.3.12
   3-Carboxy-3-hydroxy-4-methylpentanoate + CoA + H+ <=> 3-methyl-2-oxobutanoate + Acetyl-CoA + H2O  (cytosol)
   Genes: Slackia_faecicanis_DSM_17537__.RAST.CDS.1443

5. Valine Transaminase, EC 2.6.1.42, 2.6.1.6
   2-Oxoglutarate + L-valine <=> 3-methyl-2-oxobutanoate + L-glutamate  (cytosol)
   Genes: Slackia_faecicanis_DSM_17537__.RAST.CDS.1586

6. Isoleucine Transaminase, EC 2.6.1.42
   2-Oxoglutarate + L-isoleucine <=> 3-methyl-2-oxopentanoate + L-glutamate  (cytosol)
   Genes: Slackia_faecicanis_DSM_17537__.RAST.CDS.1586

7. 2-oxoisovalerate dehydrogenase (acylating; 3-methyl-2-oxopentanoate), EC 1.2.1.25
   3-methyl-2-oxopentanoate + CoA + NAD+ => 2-methylbutanoyl-CoA(4-) + CO2 + NADH  (cytosol)

8. Leucine Transaminase, EC 2.6.1.42, 2.6.1.6, 2.6.1.67
   2-Oxoglutarate + L-leucine <=> 4-methyl-2-oxopentanoate + L-glutamate  (cytosol)
   Genes: Slackia_faecicanis_DSM_17537__.RAST.CDS.1586

9. 2-oxoisovalerate dehydrogenase (acylating; 4-methyl-2-oxopentaoate), EC 1.2.1.25
   4-methyl-2-oxopentanoate + CoA + NAD+ <=> CO2 + Isovaleryl-CoA + NADH  (cytosol)

10. Dihydroxy-acid dehydratase (2,3-dihydroxy-3-methylpentanoate), EC 4.2.1.9
   (R)-2,3-Dihydroxy-3-methylpentanoate => 3-methyl-2-oxopentanoate + H2O  (cytosol)
   Genes: Slackia_faecicanis_DSM_17537__.RAST.CDS.1478

11. 3-isopropylmalate dehydrogenase (EC 1.1.1.85)
   3-Carboxy-2-hydroxy-4-methylpentanoate + NAD+ <=> 3-Carboxy-4-methyl-2-oxopentanoate + H+ + NADH  (cytosol)
   Genes: Slackia_faecicanis_DSM_17537__.RAST.CDS.1446

12. 3-isopropylmalate dehydratase, EC 4.2.1.33
   3-Carboxy-2-hydroxy-4-methylpentanoate <=> 2-Isopropylmaleate + H2O  (cytosol)
   Genes: Slackia_faecicanis_DSM_17537__.RAST.CDS.1445 or Slackia_faecicanis_DSM_17537__.RAST.CDS.1444 or (Slackia_faecicanis_DSM_17537__.RAST.CDS.1445 and Slackia_faecicanis_DSM_17537__.RAST.CDS.1444)

13. 2-isopropylmalate hydratase, EC 4.2.1.33
   2-Isopropylmaleate + H2O <=> 3-Carboxy-3-hydroxy-4-methylpentanoate  (cytosol)
   Genes: Slackia_faecicanis_DSM_17537__.RAST.CDS.1445 or Slackia_faecicanis_DSM_17537__.RAST.CDS.1444 or (Slackia_faecicanis_DSM_17537__.RAST.CDS.1445 and Slackia_faecicanis_DSM_17537__.RAST.CDS.1444)

14. ketol-acid reductoisomerase (2,3-dihydroxy-3-methylbutanoate), EC 1.1.1.86
   (R)-2,3-Dihydroxy-3-methylbutanoate + NADP+ <=> (S)-2-Acetolactate + H+ + NADPH  (cytosol)
   Genes: Slackia_faecicanis_DSM_17537__.RAST.CDS.1481

15. 2-Acetolactate pyruvate-lyase (carboxylating), EC 2.2.1.6
   (S)-2-Acetolactate + Thiamine diphosphate <=> Hydroxy ethyl Thiamin diphosphate + Pyruvate  (cytosol)
   Genes: Slackia_faecicanis_DSM_17537__.RAST.CDS.1480 and Slackia_faecicanis_DSM_17537__.RAST.CDS.1479

16. (S)-2-Aceto-2-hydroxybutanoate pyruvate-lyase (carboxylating), EC 2.2.1.6
   2-Oxobutanoate + Hydroxy ethyl Thiamin diphosphate <=> (S)-2-Aceto-2-hydroxybutanoate + Thiamine diphosphate  (cytosol)
   Genes: Slackia_faecicanis_DSM_17537__.RAST.CDS.1479 and Slackia_faecicanis_DSM_17537__.RAST.CDS.1480

17. pyruvatethiamin diphosphate acetaldehydetransferase, EC 2.2.1.6
   H+ + Pyruvate + Thiamine diphosphate => CO2 + Hydroxy ethyl Thiamin diphosphate  (cytosol)
   Genes: Slackia_faecicanis_DSM_17537__.RAST.CDS.1479 and Slackia_faecicanis_DSM_17537__.RAST.CDS.1480

18. (S)-2-Acetolactate isomerase, EC 5.4.99.3, 1.1.1.86
   (S)-2-Acetolactate <=> 2-Oxo-3-hydroxyisovalerate  (cytosol)
   Genes: Slackia_faecicanis_DSM_17537__.RAST.CDS.1481

19. ketol-acid reductoisomerase (2,3-dihydroxy-3-methylbutanoate), EC 1.1.1.86
   (R)-2,3-Dihydroxy-3-methylbutanoate + NADP+ <=> 2-Oxo-3-hydroxyisovalerate + H+ + NADPH  (cytosol)
   Genes: Slackia_faecicanis_DSM_17537__.RAST.CDS.1481

Subsystem: Valine, leucine, and isoleucine metabolism